Heme O biosynthesis in Epidermidibacterium keratini

Class: Porphyrin-containing compound metabolism. Proteins placed by automatic annotation (unreviewed entries).

Sub-pathway: heme O from protoheme
Step 1 of 1: heme o synthase (EC 2.5.1.141). Genes: ctaB (EK0264_18815, A0A7L4YSP8)
  heme b + (2E,6E)-farnesyl diphosphate + H2O = Fe(II)-heme o + diphosphate [RHEA:28070]
